One subsystem of EMBL GEMs Mycoplasma alligatoris A21JP2, a genome-scale metabolic model of Mycoplasma alligatoris A21JP2: 5 reactions and 4 genes.
The model file names no subsystems; reactions are grouped by the subsystem or pathway that their identifiers have in BiGG, VMH, KEGG or MetaCyc, so a group may be only a fragment of its pathway.

1. Acetate kinase, EC 2.7.2.15
   Acetate + ATP <-> Acetyl phosphate + ADP  (cytosol)
   Genes: WP_005683214.1

2. Phosphotransacetylase, EC 2.3.1.8
   Acetyl-CoA + Phosphate <-> Acetyl phosphate + CoA  (cytosol)
   Genes: WP_005683171.1

3. Acetyl-CoA synthetase, EC 6.2.1.1
   Acetate + ATP + CoA -> Acetyl-CoA + AMP + Diphosphate  (cytosol)

4. D-Lactaldehyde NAD+ oxidoreductase (glutathione-formylating)
   Reduced glutathione + D-Lactaldehyde + NAD+ <-> H+ + (R)-S-Lactoylglutathione + NADH  (cytosol)

5. D-lactate dehydrogenase, EC 1.1.1.28
   D-Lactate + NAD+ <-> H+ + NADH + Pyruvate  (cytosol)
   Genes: WP_005683327.1 or WP_005683493.1

Genes: WP_005683214.1, WP_005683327.1, WP_005683493.1, WP_005683171.1

Subsystem: Pyruvate metabolism